Central Metabolism in Carnobacterium jeotgali MS3
Subsystem of EMBL GEMs Carnobacterium jeotgali MS3, a genome-scale metabolic model of Carnobacterium jeotgali MS3. It holds 3 reactions and 2 genes.
The model file names no subsystems; reactions are grouped by the subsystem or pathway that their identifiers have in BiGG, VMH, KEGG or MetaCyc, so a group may be only a fragment of its pathway.

1. Inositol 2-dehydrogenase, EC 1.1.1.18
   Myo-Inositol + Nicotinamide adenine dinucleotide → H+ + Nicotinamide adenine dinucleotide - reduced + 2-Inosose  (cytosol)
   Genes: WP_029276672.1

2. 2-ketoglutarate ferredoxin oxidoreductase
   2-Oxoglutarate + Coenzyme A + Ferredoxin (oxidized form 4:2) → CO2 + H+ + Succinyl-CoA + Ferredoxin (reduced form 4:2)  (cytosol)

3. 3-oxoacid CoA-transferase (Succinyl-CoA: acetoacetate), EC 2.8.3.5
   Acetoacetate + Succinyl-CoA → Acetoacetyl-CoA + Succinate  (cytosol)
   Genes: WP_007721918.1